Chromatin organisation > post-translational histone modification > histone deacetylation > SIRTUIN histone deacetylase
Coffea canephora, MapMan bin assignment (PLAZA 5.0)

Identifier: 12.3.2.3
Parent bin: Chromatin organisation > post-translational histone modification > histone deacetylation

Genes assigned to this bin (2):
- Cc00_g16050
- Cc07_g19340
